Organism: Homo sapiens
Evidence: text mining, prediction, high-throughput screens or automatic expansion of pathway diagrams; not curated as such by hand

Text-mined or predicted regulation:
- AGT (Angiotensinogen) acts on [this gene product] [REACH; PMID 30087656]
- AHR (Aryl hydrocarbon receptor) induces transcription of [this gene product] [GEREDB; PMID 17872374]
- CREB1 (Cyclic AMP-responsive element-binding protein 1) induces transcription of [this gene product] [GEREDB, ReMap, DoRothEA confidence D; PMID 18154738]
- MYOD1 (Myoblast determination protein 1) represses transcription of [this gene product] [ExTRI, GEREDB; PMID 9148896]
- NFKB1 complex induces transcription of [this gene product] [ExTRI; PMID 18249093]
- NFKB1+NFKB2 complex induces transcription of [this gene product] [ExTRI; PMID 18249093]
- NFKB1+REL complex induces transcription of [this gene product] [ExTRI; PMID 18249093]
- NFKB1+RELA complex induces transcription of [this gene product] [ExTRI; PMID 18249093]
- NFKB1+RELB complex induces transcription of [this gene product] [ExTRI; PMID 18249093]
- NFKB2 complex induces transcription of [this gene product] [ExTRI; PMID 18249093]
- NFKB2+REL complex induces transcription of [this gene product] [ExTRI; PMID 18249093]
- NFKB2+RELA complex induces transcription of [this gene product] [ExTRI; PMID 18249093]
- NFKB2+RELB complex induces transcription of [this gene product] [ExTRI; PMID 18249093]
- NR3C1 (Glucocorticoid receptor) induces transcription of [this gene product] [GEREDB; PMID 10199793]
- PPARD (Peroxisome proliferator-activated receptor delta) represses transcription of [this gene product] [GEREDB; PMID 20107107]
- REL complex induces transcription of [this gene product] [ExTRI; PMID 18249093]
- RELA complex induces transcription of [this gene product] [ExTRI; PMID 18249093]
- RELA+RELB complex induces transcription of [this gene product] [ExTRI; PMID 18249093]
- RELB complex induces transcription of [this gene product] [ExTRI; PMID 18249093]
- REL+RELA complex induces transcription of [this gene product] [ExTRI; PMID 18249093]
- REL+RELB complex induces transcription of [this gene product] [ExTRI; PMID 18249093]
- THRB (Thyroid hormone receptor beta) induces transcription of [this gene product] [GEREDB; PMID 16862226]
- Transcription factors without a cited paper, each regulates transcription of [this gene product]: BACH1, BCL6, BHLHE22, CEBPD, CREB3, CREM, EBF1, ELF1, ESRRA, ETV1, GFI1B, GRHL2, IRF1, IRF2, JUND, KLF1, KLF4, KLF6, KLF9, LHX2, MAZ, MNT, MXI1, MYB, MYNN, NFE2, NFE2L2, NFKB1, NFYB, NR1H2, PAX6, PKNOX1, PRDM14, RUNX1, SMAD3, SPIB, STAT2, TBP, TBX21, TCF12, TCF3, TP63, VDR, YY1, ZBED1, ZC3H8, ZEB1, ZNF318 [ReMap, DoRothEA confidence D]; CEBPA, CTCF, ESR1, ETS1, FOS, FOXA1, GATA3, HNF4A, MITF, SPI1, STAT1, TFAP2C [PAZAR, DoRothEA confidence D]; EGR1 [PAZAR, ReMap, DoRothEA confidence B]; GATA1, GATA2, MAFF, MAFK, TAL1 [ENCODE-proximal]; KLF5 [ARACNe-GTEx, ReMap, DoRothEA confidence C]
- Phosphorylation at Ser226 by AGT [REACH; PMID 30087656]

Target: SLC2A1
Identifier: P11166
Protein name: Solute carrier family 2, facilitated glucose transporter member 1